A KEGG organism pathway
Organism: Kitasatospora camelliae (Prokaryotes > Bacteria > Actinomycetota > Kitasatospora)
Derived from the reference map by orthology, which does not show that the pathway is active here.
Only part of this genome's gene assignments is listed here.

## Reactions
3-Hydroxy-L-kynurenine => 3-Hydroxyanthranilate. 3-Hydroxy-L-kynurenine + H2O <=> 3-Hydroxyanthranilate + L-Alanine (R02668, EC 3.7.1.3). Catalysed by kynureninase: kynU (ABWK59_11080).
5-Hydroxy-L-tryptophan => Serotonin. 5-Hydroxy-L-tryptophan <=> Serotonin + CO2 (R02701, EC 4.1.1.28). Catalysed by aromatic-L-amino-acid/L-tryptophan decarboxylase: ABWK59_06545.
L-Tryptophan => Tryptamine. L-Tryptophan <=> Tryptamine + CO2 (R00685, EC 4.1.1.105, 4.1.1.28). Catalysed by aromatic-L-amino-acid/L-tryptophan decarboxylase: ABWK59_06545.
3-Hydroxyanthranilate => Cinnavalininate. 2 3-Hydroxyanthranilate + 4 Oxygen <=> Cinnavalininate + 2 Superoxide + 2 Hydrogen peroxide + 2 H+ (R02670, EC 1.11.1.21). Catalysed by catalase-peroxidase: katG (ABWK59_05925).
L-Formylkynurenine => Formylanthranilate. L-Formylkynurenine + H2O <=> Formylanthranilate + L-Alanine (R03936, EC 3.7.1.3). Catalysed by kynureninase: kynU.
L-Kynurenine => Anthranilate. L-Kynurenine + H2O <=> Anthranilate + L-Alanine (R00987, EC 3.7.1.3). Catalysed by kynureninase: kynU.
2-Oxoadipate => Glutaryl-CoA. 2-Oxoadipate + CoA + NAD+ <=> Glutaryl-CoA + CO2 + NADH + H+ (R01933, EC 1.2.1.-). Catalysed by dihydrolipoyl dehydrogenase: lpdA (ABWK59_10265).
5-Hydroxykynurenine => 5-Hydroxykynurenamine. 5-Hydroxykynurenamine + CO2 <=> 5-Hydroxykynurenine (R04909, EC 4.1.1.28). Catalysed by aromatic-L-amino-acid/L-tryptophan decarboxylase: ABWK59_06545.

This pathway is Tryptophan metabolism - Kitasatospora camelliae.
KEGG pathway kcm00380
Class: Metabolism > Amino acid metabolism
